Biosynthesis of siderophore group nonribosomal peptides - Streptomyces pristinaespiralis
KEGG pathway spri01053
Organism: Streptomyces pristinaespiralis (Prokaryotes > Bacteria > Actinomycetota > Streptomyces)
Projected from a reference pathway through KEGG orthologs, so not all of it need apply to this organism.
Class: Metabolism > Metabolism of terpenoids and polyketides

[Reactions]
* 2,3-Dihydroxybenzoate => Enterochelin. 6 ATP + 3 2,3-Dihydroxybenzoate + 3 L-Serine <=> Enterochelin + 6 AMP + 6 Diphosphate (R07644, EC 6.3.2.14). Catalysed by 2,3-dihydroxybenzoate---[aryl-carrier protein] ligase: SPRI_7044.
